Integrated stress response (ISR) signaling pathway - Microbacterium wangruii
KEGG pathway mwn04156
Organism: Microbacterium wangruii (Prokaryotes > Bacteria > Actinomycetota > Microbacterium)
The steps and any description are KEGG's general ones. This genome's genes are matched to them by orthology.
Only part of this genome's gene assignments is listed here.
Class: Cellular Processes > Cell growth and death

Genes
  dnaK (QNO26_13770): molecular chaperone DnaK [K04043]
  groL (QNO26_04545): chaperonin GroEL [K04077; EC 5.6.1.7]
